A KEGG organism pathway
Organism: Methanothrix thermoacetophila (Prokaryotes > Archaea > Methanobacteriota > Methanothrix)
Genes are placed on KEGG's reference pathway by orthology. The organism may not use every step.

Reactions
* L-Tyrosine => L-Tyrosyl-tRNA(Tyr). ATP + L-Tyrosine + tRNA(Tyr) <=> AMP + Diphosphate + L-Tyrosyl-tRNA(Tyr) (R02918, EC 6.1.1.1). Catalysed by tyrosyl-tRNA synthetase: Mthe_1048.
* L-Alanine => L-Alanyl-tRNA. ATP + L-Alanine + tRNA(Ala) <=> AMP + Diphosphate + L-Alanyl-tRNA (R03038, EC 6.1.1.7). Catalysed by alanyl-tRNA synthetase: Mthe_0657.
* L-Arginine => L-Arginyl-tRNA(Arg). ATP + L-Arginine + tRNA(Arg) <=> AMP + Diphosphate + L-Arginyl-tRNA(Arg) (R03646, EC 6.1.1.19). Catalysed by arginyl-tRNA synthetase: Mthe_0216.
* L-Aspartate => L-Aspartyl-tRNA(Asn). ATP + L-Aspartate + tRNA(Asn) <=> AMP + Diphosphate + L-Aspartyl-tRNA(Asn) (R03647, EC 6.1.1.23). Catalysed by nondiscriminating aspartyl-tRNA synthetase: Mthe_0623.
* L-Asparaginyl-tRNA(Asn) => L-Aspartyl-tRNA(Asn). L-Asparaginyl-tRNA(Asn) + L-Glutamate + Orthophosphate + ADP <=> L-Aspartyl-tRNA(Asn) + L-Glutamine + ATP + H2O (R04212, EC 6.3.5.6). Catalysed by aspartyl-tRNA(Asn)/glutamyl-tRNA(Gln) amidotransferase subunit A: Mthe_0177; aspartyl-tRNA(Asn)/glutamyl-tRNA(Gln) amidotransferase subunit B: Mthe_0176; aspartyl-tRNA(Asn)/glutamyl-tRNA(Gln) amidotransferase subunit C: Mthe_0178.
* Glutaminyl-tRNA => L-Glutamyl-tRNA(Gln). Glutaminyl-tRNA + L-Glutamate + Orthophosphate + ADP <=> L-Glutamyl-tRNA(Gln) + L-Glutamine + ATP + H2O (R03905, EC 6.3.5.7). Catalysed by aspartyl-tRNA(Asn)/glutamyl-tRNA(Gln) amidotransferase subunit A: Mthe_0177; aspartyl-tRNA(Asn)/glutamyl-tRNA(Gln) amidotransferase subunit B: Mthe_0176; aspartyl-tRNA(Asn)/glutamyl-tRNA(Gln) amidotransferase subunit C: Mthe_0178; glutamyl-tRNA(Gln) amidotransferase subunit E: Mthe_0022; glutamyl-tRNA(Gln) amidotransferase subunit D: Mthe_1002.
* Glycine => Glycyl-tRNA(Gly). ATP + Glycine + tRNA(Gly) <=> AMP + Diphosphate + Glycyl-tRNA(Gly) (R03654, EC 6.1.1.14). Catalysed by glycyl-tRNA synthetase: Mthe_0271.
* L-Histidine => L-Histidyl-tRNA(His). ATP + L-Histidine + tRNA(His) <=> AMP + Diphosphate + L-Histidyl-tRNA(His) (R03655, EC 6.1.1.21). Catalysed by histidyl-tRNA synthetase: Mthe_0933.
* L-Isoleucine => L-Isoleucyl-tRNA(Ile). ATP + L-Isoleucine + tRNA(Ile) <=> AMP + Diphosphate + L-Isoleucyl-tRNA(Ile) (R03656, EC 6.1.1.5). Catalysed by isoleucyl-tRNA synthetase: Mthe_0929.
* L-Leucine => L-Leucyl-tRNA. ATP + L-Leucine + tRNA(Leu) <=> AMP + Diphosphate + L-Leucyl-tRNA (R03657, EC 6.1.1.4). Catalysed by leucyl-tRNA synthetase: Mthe_0802.
* L-Lysine => L-Lysyl-tRNA. ATP + L-Lysine + tRNA(Lys) <=> AMP + Diphosphate + L-Lysyl-tRNA (R03658, EC 6.1.1.6). Catalysed by lysyl-tRNA synthetase, class I: Mthe_0773.
* L-Methionine => L-Methionyl-tRNA. ATP + L-Methionine + tRNA(Met) <=> AMP + Diphosphate + L-Methionyl-tRNA (R03659, EC 6.1.1.10). Catalysed by methionyl-tRNA synthetase: Mthe_0888.
* L-Phenylalanine => L-Phenylalanyl-tRNA(Phe). ATP + L-Phenylalanine + tRNA(Phe) <=> AMP + Diphosphate + L-Phenylalanyl-tRNA(Phe) (R03660, EC 6.1.1.20). Catalysed by phenylalanyl-tRNA synthetase alpha chain: Mthe_1496; phenylalanyl-tRNA synthetase beta chain: Mthe_1495.
* L-Proline => L-Prolyl-tRNA(Pro). ATP + L-Proline + tRNA(Pro) <=> AMP + Diphosphate + L-Prolyl-tRNA(Pro) (R03661, EC 6.1.1.15). Catalysed by prolyl-tRNA synthetase: Mthe_1640.
* L-Serine => L-Seryl-tRNA(Ser). ATP + L-Serine + tRNA(Ser) <=> AMP + Diphosphate + L-Seryl-tRNA(Ser) (R03662, EC 6.1.1.11). Catalysed by seryl-tRNA synthetase: Mthe_0123.
* L-Threonine => L-Threonyl-tRNA(Thr). ATP + L-Threonine + tRNA(Thr) <=> AMP + Diphosphate + L-Threonyl-tRNA(Thr) (R03663, EC 6.1.1.3). Catalysed by threonyl-tRNA synthetase: Mthe_1176.
* L-Tryptophan => L-Tryptophanyl-tRNA(Trp). ATP + L-Tryptophan + tRNA(Trp) <=> AMP + Diphosphate + L-Tryptophanyl-tRNA(Trp) (R03664, EC 6.1.1.2). Catalysed by tryptophanyl-tRNA synthetase: Mthe_0368.
* L-Valine => L-Valyl-tRNA(Val). ATP + L-Valine + tRNA(Val) <=> AMP + Diphosphate + L-Valyl-tRNA(Val) (R03665, EC 6.1.1.9). Catalysed by valyl-tRNA synthetase: Mthe_0807.
* L-Aspartate => L-Aspartyl-tRNA(Asp). tRNA(Asp) + L-Aspartate + ATP <=> L-Aspartyl-tRNA(Asp) + Diphosphate + AMP (R05577, EC 6.1.1.23). Catalysed by nondiscriminating aspartyl-tRNA synthetase: Mthe_0623.
* L-Glutamate => L-Glutamyl-tRNA(Glu). tRNA(Glu) + L-Glutamate + ATP <=> L-Glutamyl-tRNA(Glu) + Diphosphate + AMP (R05578, EC 6.1.1.17). Catalysed by glutamyl-tRNA synthetase: Mthe_1466.
* L-Serine => L-Seryl-tRNA(Sec). ATP + L-Serine + tRNA(Sec) <=> AMP + Diphosphate + L-Seryl-tRNA(Sec) (R08218, EC 6.1.1.11). Catalysed by seryl-tRNA synthetase: Mthe_0123.
* O-Phospho-L-serine => O-Phosphoseryl-tRNA(Cys). O-Phospho-L-serine + tRNA(Cys) + ATP <=> O-Phosphoseryl-tRNA(Cys) + Diphosphate + AMP (R08576, EC 6.1.1.27). Catalysed by O-phosphoseryl-tRNA synthetase: Mthe_0363.
* O-Phosphoseryl-tRNA(Cys) => L-Cysteinyl-tRNA(Cys). O-Phosphoseryl-tRNA(Cys) + Hydrogen sulfide <=> L-Cysteinyl-tRNA(Cys) + Orthophosphate (R08577, EC 2.5.1.73). Catalysed by Sep-tRNA:Cys-tRNA synthetase: Mthe_0102.

Other genes on the map
* Mthe_R0004: tRNA-Ala [K14218]
* Mthe_R0022: tRNA-Ala [K14218]
* Mthe_R0028: tRNA-Ala [K14218]
* Mthe_R0049: tRNA-Ala [K14218]
* Mthe_R0006: pseudogene [K14219]
* Mthe_R0015: pseudogene [K14219]
* Mthe_R0027: tRNA-Arg [K14219]
* Mthe_R0040: tRNA-Arg [K14219]
* Mthe_R0042: tRNA-Asn [K14220]
* Mthe_R0013: tRNA-Asp [K14221]
* Mthe_R0024: pseudogene [K14222]
* Mthe_R0047: pseudogene [K14222]
* Mthe_R0018: tRNA-Gln [K14223]
* Mthe_R0037: tRNA-Gln [K14223]
* Mthe_R0012: tRNA-Glu [K14224]
* Mthe_R0017: tRNA-Glu [K14224]
* Mthe_R0003: tRNA-Gly [K14225]
* Mthe_R0030: tRNA-Gly [K14225]
* Mthe_R0041: tRNA-Gly [K14225]
* Mthe_R0033: tRNA-His [K14226]
* Mthe_R0029: tRNA-Ile [K14227]
* Mthe_R0005: tRNA-Leu [K14228]
* Mthe_R0020: tRNA-Leu [K14228]
* Mthe_R0031: tRNA-Leu [K14228]
* Mthe_R0036: tRNA-Leu [K14228]
* Mthe_R0051: tRNA-Leu [K14228]
* Mthe_R0002: tRNA-Lys [K14229]
* Mthe_R0019: tRNA-Lys [K14229]
* Mthe_R0016: tRNA-Met [K14230]
* Mthe_R0026: tRNA-Met [K14230]
* Mthe_R0043: tRNA-OTHER [K14230]
* Mthe_R0035: tRNA-Phe [K14231]
* Mthe_R0010: pseudogene [K14232]
* Mthe_R0011: pseudogene [K14232]
* Mthe_R0045: pseudogene [K14232]
* Mthe_R0009: tRNA-Ser [K14233]
* Mthe_R0032: pseudogene [K14233]
* Mthe_R0052: pseudogene [K14233]
* Mthe_R0014: tRNA-Thr [K14234]
* Mthe_R0038: tRNA-Thr [K14234]
* Mthe_R0039: tRNA-Thr [K14234]
* Mthe_R0001: tRNA-Val [K14237]
* Mthe_R0007: tRNA-Val [K14237]
* Mthe_R0034: tRNA-Val [K14237]

The pathway described above: Aminoacyl-tRNA biosynthesis - Methanothrix thermoacetophila
KEGG pathway mtp00970
Class: Genetic Information Processing > Translation
